Oxidative Phosphorylation in Marinactinospora thermotolerans DSM 45154
Subsystem of EMBL GEMs Marinactinospora thermotolerans DSM 45154, a genome-scale metabolic model of Marinactinospora thermotolerans DSM 45154. It holds 15 reactions and 24 genes.
The model file names no subsystems; reactions are grouped by the subsystem or pathway that their identifiers have in BiGG, VMH, KEGG or MetaCyc, so a group may be only a fragment of its pathway.

1. Formate dehydrogenase (quinone-8: 2 protons), EC 1.2.2.1
   Formate [cytosol] + 3 H+ [cytosol] + Ubiquinone-8 [cytosol] => CO2 [cytosol] + Ubiquinol-8 [cytosol] + 2 H+ [extracellular space]
   Genes: WP_078761000.1

2. Glucose dehydrogenase (ubiquinone-8 as acceptor) (periplasm)
   Ubiquinone-8 [cytosol] + D-Glucose [periplasm] + H2O [periplasm] => Ubiquinol-8 [cytosol] + D-Gluconate [periplasm] + H+ [periplasm]
   Genes: WP_078762738.1 or WP_078763014.1

3. L-Lactate dehydrogenase (ubiquinone), EC 1.1.2.3
   L-Lactate + Ubiquinone-8 => Pyruvate + Ubiquinol-8  (cytosol)
   Genes: WP_078759670.1 or (WP_078763686.1 and WP_078763687.1 and WP_078763688.1)

4. Pyruvate oxidase
   H2O + Pyruvate + Ubiquinone-8 => Acetate + CO2 + Ubiquinol-8  (cytosol)
   Genes: WP_078759477.1

5. NADPH Quinone Reductase (Ubiquinone-8)
   H+ + NADPH + Ubiquinone-8 => NADP+ + Ubiquinol-8  (cytosol)
   Genes: WP_078763841.1

6. Nitrate reductase (Ubiquinol-8)
   2 H+ [cytosol] + Nitrate [cytosol] + Ubiquinol-8 [cytosol] => H2O [cytosol] + Nitrite [cytosol] + Ubiquinone-8 [cytosol] + 2 H+ [extracellular space]
   Genes: WP_078762933.1 and WP_078762934.1 and WP_078762935.1 and WP_078763055.1

7. Nitrite Reductase (NADH), EC 1.7.1.4
   5 H+ + 3 NADH + Nitrite => 2 H2O + 3 NAD+ + Ammonium  (cytosol)
   Genes: WP_078761313.1 and WP_078761314.1 and WP_078762559.1

8. QRr
   H+ + NADPH + Ubiquinone => NADP+ + Ubiquinol  (cytosol)
   Genes: WP_078763617.1

9. Thioredoxin reductase (NADPH), EC 1.8.1.9
   H+ + NADPH + Oxidized thioredoxin => NADP+ + Reduced thioredoxin  (cytosol)
   Genes: WP_078762014.1 or WP_078762196.1 or WP_078763529.1

10. CYO1a
   2 H+ [cytosol] + 2 Ferricytochrome c [cytosol] + Ubiquinol [cytosol] => 2 H+ [extracellular space] + 2 Ferrocytochrome c C42H53FeN8O6S2 [cytosol] + Ubiquinone [cytosol]
   Genes: WP_078760445.1 and WP_078760446.1 and WP_078760447.1

11. CYO1b
   0.5 O2 + 2 Ferrocytochrome c C42H53FeN8O6S2 => H2O + 2 Ferricytochrome c  (cytosol)

12. L-Lactate dehydrogenase (menaquinone), EC 1.1.2.3
   L-Lactate + Menaquinone 8 => Menaquinol 8 + Pyruvate  (cytosol)
   Genes: WP_078759670.1 or (WP_078763686.1 and WP_078763687.1 and WP_078763688.1)

13. Nitrate reductase (Menaquinol-8)
   2 H+ [cytosol] + Menaquinol 8 [cytosol] + Nitrate [cytosol] => H2O [cytosol] + Menaquinone 8 [cytosol] + Nitrite [cytosol] + 2 H+ [extracellular space]
   Genes: WP_078762933.1 and WP_078762934.1 and WP_078762935.1 and WP_078763055.1

14. NADH dehydrogenase (menaquinone-8 & 0 protons)
   H+ + Menaquinone 8 + NADH => Menaquinol 8 + NAD+  (cytosol)
   Genes: WP_078760770.1

15. NADPH Quinone Reductase (Menaquinone-8)
   H+ + Menaquinone 8 + NADPH => Menaquinol 8 + NADP+  (cytosol)
   Genes: WP_078760770.1

Genes: WP_078760445.1, WP_078760446.1, WP_078760447.1, WP_078761000.1, WP_078762738.1, WP_078763014.1, WP_078759670.1, WP_078763686.1, WP_078763687.1, WP_078763688.1, WP_078760770.1, WP_078763841.1, WP_078762933.1, WP_078762934.1, WP_078762935.1, WP_078763055.1, WP_078761313.1, WP_078761314.1, WP_078762559.1, WP_078759477.1, WP_078763617.1, WP_078762014.1, WP_078762196.1, WP_078763529.1